KLRC2
Organism: Pan troglodytes
Protein name: NKG2-C type II integral membrane protein

Ligands in cell-cell communication lists:
1. PATR-E: listed by ConnectomeDB2025; inferred from the human pair; PMID 15728498, 9486650